TRPC5: predicted functional interactions
Reactome functional interaction network. Organism: Homo sapiens.

- TRPC5 has a predicted functional interaction (classifier score) with ITPR3 (0.88), TRPC4 (0.97).